Mismatch repair - Ruania halotolerans
KEGG pathway rhal03430
Organism: Ruania halotolerans (Prokaryotes > Bacteria > Actinomycetota > Ruania)
Derived from the reference map by orthology, which does not show that the pathway is active here.
Class: Genetic Information Processing > Replication and repair

Genes:
LQF10_14065: ATP-dependent DNA helicase UvrD2 [K03657; EC 5.6.2.4]
LQF10_14095: ATP-dependent helicase [K03657; EC 5.6.2.4]
pcrA (LQF10_14510): DNA helicase PcrA [K03657; EC 5.6.2.4]
xseA (LQF10_04960): exodeoxyribonuclease VII large subunit [K03601; EC 3.1.11.6]
LQF10_04955: exodeoxyribonuclease VII small subunit [K03602; EC 3.1.11.6]
LQF10_12745: single-stranded DNA-binding protein [K03111]
LQF10_19130: single-stranded DNA-binding protein [K03111]
dnaE (LQF10_11560): DNA polymerase III subunit alpha [K02337; EC 2.7.7.7]
dnaN (LQF10_00010): DNA polymerase III subunit beta [K02338; EC 2.7.7.7]
LQF10_03025: DNA polymerase III subunit gamma and tau [K02343; EC 2.7.7.7]
holA (LQF10_10705): DNA polymerase III subunit delta [K02340; EC 2.7.7.7]
LQF10_03300: DNA polymerase III subunit delta' [K02341; EC 2.7.7.7]
LQF10_10045: DEDD exonuclease domain-containing protein [K02342; EC 2.7.7.7]
LQF10_14710: DNA polymerase III subunit epsilon [K02342; EC 2.7.7.7]
ligA (LQF10_06240): NAD-dependent DNA ligase LigA [K01972; EC 6.5.1.2]
